Organism: Rosa multiflora
Source: RmultifloraCyc enzyme list, placed on PMN pathways by enzyme name (computationally predicted pathway/genome database)

Reaction steps:
1. GMP + H2O => guanosine + phosphate (EC 3.1.3.5)
   no enzyme is linked to this step in the database
2. guanosine + H2O => D-ribofuranose + guanine (EC 3.2.2.1)
   no enzyme is linked to this step in the database
3. H+ + H2O + guanine => xanthine + ammonium (EC 3.5.4.3)
   enzyme: guanine deaminase, encoded by RMU_SC0020870.1_G000006, RMU_SC0042699.1_G000001
4. xanthine + NAD+ + H2O <=> urate + NADH + H+ (EC 1.17.1.4)
   enzyme: xanthine:NAD+ oxidoreductase, encoded by RMU_SC0014882.1_G000001, RMU_SC0000068.1_G000026, RMU_SC0018333.1_G000002, RMU_CO8038546.1_G000001, RMU_CO8047040.1_G000001, RMU_CO8260767.1_G000001
5. H+ + H2O + guanosine => ammonium + xanthosine (EC 3.5.4.15)
   no enzyme is linked to this step in the database
   follows step 1
6. xanthosine + H2O => D-ribofuranose + xanthine (EC 3.2.2.1)
   no enzyme is linked to this step in the database

Genes (8): RMU_SC0020870.1_G000006, RMU_SC0042699.1_G000001, RMU_SC0014882.1_G000001, RMU_SC0000068.1_G000026, RMU_SC0018333.1_G000002, RMU_CO8038546.1_G000001, RMU_CO8047040.1_G000001, RMU_CO8260767.1_G000001

This is the pathway superpathway of guanosine nucleotides degradation (plants)

Identifier: PWY-6595
Pathway class: Guanosine Nucleotide Degradation
Part of: purine nucleotides degradation I (plants)
Sub-pathways: guanosine nucleotides degradation II; guanosine nucleotides degradation I
Linked pathways: urate -> urate conversion to allantoin I
Evidence in the reference record: curator inference

Summary (from the reference record of this pathway):
In most plants, purine nucleotides are completely degraded to CO2 and ammonia via the ureides (S)-(+)-allantoin and allantoate. This degradation proceeds via the intermediates xanthine and urate. The initial step of GMP degradation is the conversion of GMP to guanosine, which can be degraded to xanthine in two ways (via guanine or xanthosine) depending on the order in which a deaminase and a nucleosidase act. Studies in tea leaves and cultured Catharanthus roseus cells showed that guanosine deaminase activity was much higher than that of guanine deaminase. It indicates the degradation pathway of GMP via xanthosine is likely to be the major route in this plant. However, the guanosine deaminase enzymatic activity has not been reported from other sources. Regardless of the exact steps leading to its formation, xanthine is converted to urate by xanthine dehydrogenase [PMID 14726515], and the latter is converted to (S)-(+)-allantoin as described in urate conversion to allantoin I. The plant pathway is very similar to that found in mammals. However, mammals do not have the enzyme guanosine deaminase (EC 3.5.4.15) [PMID 14725335] (see purine nucleotides degradation II (aerobic)).
